Pathway: Cadherin signaling - Watersipora subatra (red ripple bryozoan)
KEGG pathway wsb04519
Organism: Watersipora subatra (red ripple bryozoan) (Eukaryotes > Animals > other Protostomes > Bryozoa)
Genes are placed on KEGG's reference pathway by orthology. The organism may not use every step.
Only part of this genome's gene assignments is listed here.

## Interactions and regulation (reference wiring, genes placed by orthology)
* 137391830 [CTNNA] binds 137396753 [ACTN1_4].
* 137394968 [MAP2K3] activates 137407988 [P38] by phosphorylation.
* 137387425 [RHOA] indirectly activates 137401509 [JNK].

## Genes
* 137393741: mitogen-activated protein kinase 1/3 [K04371; EC 2.7.11.24]
* 137408388: cdc42 homolog [K04393]
* 137394968: mitogen-activated protein kinase kinase 3 [K04432; EC 2.7.12.2]
* 137401509: mitogen-activated protein kinase 8/9/10 (c-Jun N-terminal kinase) [K04440; EC 2.7.11.24]
* 137407988: p38 MAP kinase [K04441; EC 2.7.11.24]
* 137387425: Ras homolog gene family, member A [K04513]
* 137391830: catenin alpha [K05691]
* 137396753: actinin alpha 1/4 [K05699]
* 137386826: actin related protein 2/3 complex, subunit 4 [K05755]
* 137385365: actin related protein 2/3 complex, subunit 1A/1B [K05757]
* 137391481: GTPase KRas [K07827]
* 137403879: Ras-related protein R-Ras2 [K07830]
* 137404564: casein kinase 1, alpha [K08957; EC 2.7.11.1]
* 137401681: myosin VIIa [K10359]
* 137391804: actin-related protein 3 [K18584]
